N-acetylneuraminate degradation in Prolixibacter bellariivorans

Class: Amino-sugar metabolism. Proteins placed by automatic annotation (unreviewed entries).

Sub-pathway: D-fructose 6-phosphate from N-acetylneuraminate
Step 5 of 5: glucosamine-6-phosphate deaminase (EC 3.5.99.6). Genes: nagB_1 (PbJCM13498_23830, A0A5M4B044)
  alpha-D-glucosamine 6-phosphate + H2O = beta-D-fructose 6-phosphate + NH4(+) [RHEA:12172]
